# Protein translocation > endoplasmic reticulum > GET post-translational insertion system > GET4-GET5 scaffold subcomplex > GET3-recruitment component GET4

Organism: Actinidia chinensis
Source: MapMan bin assignment (PLAZA 5.0)

Genes assigned to this bin (2):
- Actinidia03029
- Actinidia38250

Identifier: 23.3.2.3.1
Parent bin: Protein translocation > endoplasmic reticulum > GET post-translational insertion system > GET4-GET5 scaffold subcomplex
